# Phytohormone action > jasmonic acid > biosynthesis > allene oxidase synthase (AOS)

Organism: Oropetium thomaeum
Source: MapMan bin assignment (PLAZA 5.0)

Genes assigned to this bin (1):
- Ot_Chr4_g07684

Identifier: 11.7.1.3
Parent bin: Phytohormone action > jasmonic acid > biosynthesis
